Nicotinate and nicotinamide metabolism in Treponema pectinovorum
Subsystem of 164.5 (emmamglass/ProbioticsAndWomensHealth), a genome-scale metabolic model of Treponema pectinovorum. It holds 15 reactions and 17 genes.
The model file names no subsystems; reactions are grouped by the subsystem or pathway that their identifiers have in BiGG, VMH, KEGG or MetaCyc, so a group may be only a fragment of its pathway.
Identifiers like saga:M5M_19155 are KEGG genes, often of other species, which seem to stand in for this genome's matching genes.

- Glycerone-phosphate + Iminoaspartate => Quinolinate + 2 H2O + Phosphate + H+ in the cytosol. Quinolinate Synthase (EC 2.5.1.72), encoded by saga:M5M_19155.
- ATP + NAD <=> NADP + ADP + H+ in the cytosol. Rxnbwi-19.X (EC 2.7.1.23), encoded by tbe:Trebr_1259.
- NAD + NADPH <=> NADH + NADP in the cytosol. Nad(P)(+) Transhydrogenase (B-Specific) (EC 1.6.1.1, 1.6.1.2, 1.6.1.3), encoded by ral:Rumal_1000 or ral:Rumal_1001 or ral:Rumal_1002.
- H2O + NAD => AMP + 2 H+ + Nicotinamide ribonucleotide in the cytosol. NAD diphosphatase (EC 3.6.1.22, 3.6.1.9), encoded by elt:FGE20_04195 or tbe:Trebr_0651.
- Nicotinamide ribonucleotide + H2O <=> Phosphate + N-Ribosylnicotinamide in the cytosol. Nicotinamide ribonucleotide phosphohydrolase (EC 3.1.3.5), encoded by tbe:Trebr_1203.
- N-Ribosylnicotinamide + Phosphate <=> Nicotinamide + H+ + Ribose 1-phosphate in the cytosol. N-Ribosylnicotinamide:orthophosphate ribosyltransferase (EC 2.4.2.1), encoded by tbe:Trebr_1892.
- Nicotinate D-ribonucleoside + Phosphate <=> H+ + Niacin + Ribose 1-phosphate in the cytosol. Nicotinate D-ribonucleoside:orthophosphate ribosyltransferase (EC 2.4.2.1), encoded by tbe:Trebr_1892.
- NADP + Niacin + H2O <=> NADPH + 6-Hydroxynicotinate + H+ in the cytosol. nicotinate:NADP+ 6-oxidoreductase (hydroxylating) (EC 1.17.1.5), encoded by ipo:Ilyop_0112.
- Nicotinate ribonucleotide + PPi <=> PRPP + Niacin in the cytosol. Nicotinate Phosphoribosyltransferase (EC 2.4.2.11), encoded by aaxa:NCTC10138_01451 or tsu:Tresu_1042.
- ATP + Nicotinamide ribonucleotide <=> NAD + PPi in the cytosol. Atp:Nicotinamide-Nucleotide Adenylyltransferase, Nucleus (EC 2.7.7.1, 2.7.7.18), encoded by cha:CHAB381_0776 or tde:TDE1747 or tsu:Tresu_0895.
- Maleate + NH3 <=> Maleamate + H2O in the cytosol. Maleamate Amidohydrolase (EC 3.5.1.107), encoded by pll:I858_004560.
- Deamido-NAD + H2O + ATP + L-Glutamine => NAD + PPi + AMP + L-Glutamate + 2 H+ in the cytosol. Nad(+) Synthase (Glutamine-Hydrolysing) (EC 6.3.5.1), encoded by cle:Clole_1543.
- H2O + Nicotinate ribonucleotide => Phosphate + Nicotinate D-ribonucleoside in the cytosol. Nicotinate D-ribonucleotide phosphohydrolase (EC 3.1.3.5), encoded by tbe:Trebr_1203.
- ATP + Nicotinate ribonucleotide => PPi + Deamido-NAD in the cytosol. Atp:Nicotinamide-Nucleotide Adenylyltransferase, Nucleus (EC 2.7.7.1, 2.7.7.18), encoded by cha:CHAB381_0776 or tde:TDE1747 or tsu:Tresu_0895.
- H2O + Deamido-NAD <=> AMP + 2 H+ + Nicotinate ribonucleotide in the cytosol. Deamino-NAD+ nucleotidohydrolase (EC 3.6.1.22, 3.6.1.9), encoded by elt:FGE20_04195 or tbe:Trebr_0651.

Genes: ipo:Ilyop_0112, tbe:Trebr_1892, saga:M5M_19155, tbe:Trebr_1259, aaxa:NCTC10138_01451, tsu:Tresu_1042, cle:Clole_1543, ral:Rumal_1000, ral:Rumal_1001, ral:Rumal_1002, tbe:Trebr_1203, cha:CHAB381_0776, tde:TDE1747, tsu:Tresu_0895, elt:FGE20_04195, tbe:Trebr_0651, pll:I858_004560